Organism: Amniculicola lignicola CBS 123094. Proteins placed by automatic annotation (unreviewed entries).

Sub-pathway: malonyl-CoA from acetyl-CoA
Step 1 of 1: biotin carboxylase (EC 6.3.4.14); acetyl-CoA carboxylase (EC 6.4.1.2). Genes: P154DRAFT_572508 (A0A6A5WQ94)
  N(6)-biotinyl-L-lysyl-[protein] + hydrogencarbonate + ATP = N(6)-carboxybiotinyl-L-lysyl-[protein] + ADP + phosphate + H(+) [RHEA:13501]
  hydrogencarbonate + acetyl-CoA + ATP = malonyl-CoA + ADP + phosphate + H(+) [RHEA:11308]

Pathway: malonyl-CoA biosynthesis (lipid metabolism) in Amniculicola lignicola CBS 123094.
